RNA processing > organelle machinery > pre-mRNA splicing > plastidial RNA splicing > group-II intron splicing > CRS2-CAF splicing factor complexes
Schrenkiella parvula, MapMan bin assignment (PLAZA 5.0)

Identifier: 16.11.4.1.1.9
Parent bin: RNA processing > organelle machinery > pre-mRNA splicing > plastidial RNA splicing > group-II intron splicing
Child terms with annotated genes: RNA processing > organelle machinery > pre-mRNA splicing > plastidial RNA splicing > group-II intron splicing > CRS2-CAF splicing factor complexes > component CRS2 (2); RNA processing > organelle machinery > pre-mRNA splicing > plastidial RNA splicing > group-II intron splicing > CRS2-CAF splicing factor complexes > component CAF (2)

RNA processing > organelle machinery > pre-mRNA splicing > plastidial RNA splicing > group-II intron splicing > CRS2-CAF splicing factor complexes > component CRS2 (2):
- Sp6g28000
- Sp7g03740

RNA processing > organelle machinery > pre-mRNA splicing > plastidial RNA splicing > group-II intron splicing > CRS2-CAF splicing factor complexes > component CAF (2):
Sp1g20840, Sp3g33340
